Pathway: Non-homologous end-joining - Saccharothrix sp. 6-C
KEGG pathway sacx03450
Organism: Saccharothrix sp. 6-C (Prokaryotes > Bacteria > Actinomycetota > Saccharothrix)
Projected from a reference pathway through KEGG orthologs, so not all of it need apply to this organism.
Only part of this genome's gene assignments is listed here.
Class: Genetic Information Processing > Replication and repair

[Genes]
  ligD (IOD16_06230): bifunctional non-homologous end joining protein LigD [K01971; EC 6.5.1.1]
  ligD (IOD16_23830): bifunctional non-homologous end joining protein LigD [K01971; EC 6.5.1.1]
